Fe-Mo cofactor biosynthesis in Azospirillum lipoferum 4B

Class: Cofactor biosynthesis. Proteins placed by automatic annotation (unreviewed entries).

Other members. Genes: nifN (AZOLI_0673, G7Z3U1), nifB (AZOLI_2311, G7Z964), nifE (AZOLI_0674, G7Z999)
